AGORA2 Megasphaera micronuciformis F0359: Reactions with no subsystem
Organism: Megasphaera micronuciformis F0359
1 reaction.

reaction | equation | compartment | EC | gene rule | PMID
bio1 | 0.0030965 10-Formyltetrahydrofolate + 0.0030965 2-Demethylmenaquinone 8 + 0.0030965 5-Methyltetrahydrofolate + 0.0030965 acyl carrier protein + 0.025011 Peptidoglycan polymer (n subunits) + 0.0030965 Adenosylcobalamin + 0.42793 L-alanine + 0.0030965 S-Adenosyl-L-methionine + 0.2467 L-arginine + 0.20083 L-asparagine + 0.20083 L-aspartate + 40.1102 ATP + 0.0030965 calcium(2+) + 0.0030965 Chloride + 0.010648 cardiolipin (tetraoctadecanoyl, n-C18:0) + 0.010648 cardiolipin (14-methyl-hexadecanoyl, anteiso-C17) + 0.010648 cardiolipin (15-methyl-hexadecanoyl, iso-C17) + 0.0030965 CoA + 0.0030965 Co2+ + 0.025011 core oligosaccharide lipid A + 0.084104 CTP + 0.0030965 Cu2+ + 0.076147 L-cysteine + 0.017495 dATP + 0.014547 dCTP + 0.014547 dGTP + DNA replication + 0.02504 dTDP-L-rhamnose + 0.017495 dTTP + 0.0030965 FAD + 0.0030965 Fe2+ + 0.0030965 Fe3+ + 0.21909 L-glutamine + 0.21909 L-glutamate + 0.50987 Glycine + 0.0030965 Reduced glutathione + 0.13541 GTP + 35.5403 H2O + 0.079264 L-histidine + 0.2418 L-isoleucine + 0.0030965 potassium + 0.02504 KDO(2)-lipid IV(A) with laurate + 0.37539 L-leucine + 0.28544 L-lysine + 0.1278 L-methionine + 0.0030965 magnesium + 0.0030965 Mn2+ + 0.0030965 Menaquinone 8 + 0.0030965 NAD+ + 0.0030965 NADP+ + 0.010648 phosphatidylethanolamine (dioctadecanoyl, n-C18:0) + 0.010648 Phosphatidylethanolamine (14-methyl-hexadecanoyl, anteiso-C17) + 0.010648 Phosphatidylethanolamine (15-methyl-hexadecanoyl, iso-C17) + 0.010648 Phosphatidylglycerol (dioctadecanoyl, n-C18:0) + 0.010648 Phosphatidylglycerol (14-methyl-hexadecanoyl, anteiso-C17) + 0.010648 Phosphatidylglycerol (15-methyl-hexadecanoyl, iso-C17) + 0.15452 L-phenylalanine + 0.0030965 Protoheme + 0.18435 L-proline + Protein biosynthesis + 0.0030965 Putrescine + 0.0030965 Pyridoxal 5-phosphate + 0.0030965 Ubiquinone-8 + 0.0030965 Riboflavin + RNA transcription + 0.17946 L-serine + 0.0030965 Siroheme + 0.0030965 sulfate + 0.0030965 Spermidine + 0.0030965 5,6,7,8-Tetrahydrofolate + 0.0030965 Thiamine diphosphate + 0.21107 L-threonine + 0.047202 L-tryptophan + 0.12068 L-tyrosine + 0.025011 Undecaprenyl diphosphate + 0.090832 UTP + 0.35223 L-valine + 0.0030965 Zinc => 0.025011 Peptidoglycan polymer (n-1 subunits) + 40 ADP + 0.0030965 apoprotein + Produced biomass + 0.0030965 Cobinamide + 0.0030965 5,6-Dimethylbenzimidazole + 40 H+ + 39.9969 phosphate + 0.4846 Diphosphate | cytoplasm | - | - | -